Organism: Durio zibethinus
Source: MapMan bin assignment (PLAZA 5.0)

Genes assigned to this bin (6):
Duzib264G0492 Duzib041G0296 Duzib248G1334 Duzib147G1236 Duzib132G0601 Duzib093G0069

MapMan bin: Vesicle trafficking > Golgi-ER retrograde trafficking > protein cargo receptor activities > cargo receptor (ERV-A)
Identifier: 22.2.2.1
Parent bin: Vesicle trafficking > Golgi-ER retrograde trafficking > protein cargo receptor activities
